Heme synthesis in Blautia luti ERR1022471
Subsystem of AGORA2 Blautia luti ERR1022471, a genome-scale metabolic model of Blautia luti ERR1022471, version 2.01. It holds 5 reactions and 5 genes.

- Coproporphyrinogen III + 2 H+ + O2 → 2 CO2 + 2 H2O + Protoporphyrinogen IX in the cytosol. Coproporphyrinogen Oxidase (O2 Required) (EC 1.3.3.3), encoded by ERR1022471.contigs.RAST.CDS.823.
- L-Glutamate 1-semialdehyde ⇌ 5-Amino-4-oxopentanoate in the cytosol. glutamate-1-semialdehyde aminotransferase (EC 5.4.3.8), encoded by ERR1022471.contigs.RAST.CDS.3212.
- 2 5-Amino-4-oxopentanoate → 2 H2O + H+ + Porphobilinogen in the cytosol. Porphobilinogen Synthase (EC 4.2.1.24), encoded by ERR1022471.contigs.RAST.CDS.3213.
- H2O + 4 Porphobilinogen → Hydroxymethylbilane + 4 Ammonium in the cytosol. Hydroxymethylbilane Synthase (EC 2.5.1.61, 4.3.1.8), encoded by ERR1022471.contigs.RAST.CDS.3215.
- Hydroxymethylbilane → H2O + Uroporphyrinogen III in the cytosol. Uroporphyrinogen-Iii Synthase (EC 4.2.1.75), encoded by ERR1022471.contigs.RAST.CDS.3214.